1,2-propanediol degradation in Acetobacterium bakii

Class: Polyol metabolism. Proteins placed by automatic annotation (unreviewed entries).

Member: phosphate propanoyltransferase (EC 2.3.1.222). Genes: AKG39_12090 (A0A0L6TZ69), AKG39_06095 (A0A0L6U1V7), AKG39_07215 (A0A0L6U3C9), AKG39_00120 (A0A0L6U511)
  propanoyl-CoA + phosphate = propanoyl phosphate + CoA [RHEA:28046]
